Lactose degradation in Enterococcus canintestini

Class: Carbohydrate metabolism. Proteins placed by automatic annotation (unreviewed entries).

Sub-pathway: D-galactose 6-phosphate and beta-D-glucose from lactose 6-phosphate
Step 1 of 1: 6-phospho-beta-galactosidase (EC 3.2.1.85). Genes: AKL21_10775 (A0A267HPK5), AKL21_07710 (A0A267HS57)
  a 6-phospho-beta-D-galactoside + H2O = D-galactose 6-phosphate + an alcohol [RHEA:24568]
